Protein lipoylation via endogenous pathway in Christiangramia sabulilitoris

Class: Protein modification. Proteins placed by automatic annotation (unreviewed entries).

Sub-pathway: protein N(6)-(lipoyl)lysine from octanoyl-[acyl-carrier-protein]
Step 1 of 2: lipoyl(octanoyl) transferase (EC 2.3.1.181). Genes: lipB (FGM01_03935, A0A550I7U3)
  octanoyl-[ACP] + L-lysyl-[protein] = N(6)-octanoyl-L-lysyl-[protein] + holo-[ACP] + H(+) [RHEA:17665]
Step 2 of 2: lipoyl synthase (EC 2.8.1.8). Genes: lipA (FGM01_09230, A0A550I3L7)
  [[Fe-S] cluster scaffold protein carrying a second [4Fe-4S](2+) cluster] + N(6)-octanoyl-L-lysyl-[protein] + 2 oxidized [2Fe-2S]-[ferredoxin] + 2 S-adenosyl-L-methionine + 4 H(+) = [[Fe-S] cluster scaffold protein] + N(6)-[(R)-dihydrolipoyl]-L-lysyl-[protein] + 4 Fe(3+) + 2 hydrogen sulfide + 2 5'-deoxyadenosine + 2 L-methionine + 2 reduced [2Fe-2S]-[ferredoxin] [RHEA:16585]
